EMBL GEMs Bacillus cecembensis DSM 21993: Cysteine Metabolism
Organism: Bacillus cecembensis DSM 21993
12 reactions and 17 genes.
The model file names no subsystems; reactions are grouped by the subsystem or pathway that their identifiers have in BiGG, VMH, KEGG or MetaCyc, so a group may be only a fragment of its pathway.

1. Alanyl aminopeptidase (cys-gly), EC 3.4.13.18
   Cys-Gly + H2O => L-Cysteine + Glycine  (cytosol)
   Genes: WP_057983767.1 or WP_057984019.1 or WP_057989125.1

2. Cysteine synthase  Thiosulfate, EC 2.5.1.47, 2.5.1.49, 4.2.99.8
   O-Acetyl-L-serine + Reduced thioredoxin + Thiosulfate <=> Acetate + L-Cysteine + H+ + Sulfite + Oxidized thioredoxin  (cytosol)
   Genes: WP_057989475.1

3. Cysteine desulfurase
   L-Cysteine => L-Alanine + Sulfur  (cytosol)
   Genes: WP_057984019.1

4. Cysteine transaminase, EC 2.6.1.3
   2-Oxoglutarate + L-Cysteine <=> L-Glutamate + Mercaptopyruvate  (cytosol)
   Genes: WP_057989826.1

5. Sulfate adenyltransferase, EC 2.7.7.4
   ATP + GTP + H2O + Sulfate => Adenosine 5'-phosphosulfate + GDP + Phosphate + Diphosphate  (cytosol)
   Genes: WP_057986315.1 or (WP_057983661.1 and WP_057988280.1)

6. Adenylyl-sulfate kinase, EC 2.7.1.25
   Adenosine 5'-phosphosulfate + ATP => ADP + H+ + 3'-Phosphoadenylyl sulfate  (cytosol)
   Genes: WP_057986832.1

7. Phosphoadenylyl-sulfate reductase (thioredoxin), EC 1.8.4.8
   3'-Phosphoadenylyl sulfate + Reduced thioredoxin => 2 H+ + Adenosine 3',5'-bisphosphate + Sulfite + Oxidized thioredoxin  (cytosol)
   Genes: WP_057983659.1 or WP_057989857.1

8. 3',5'-bisphosphate nucleotidase, EC 3.1.3.7
   H2O + Adenosine 3',5'-bisphosphate => AMP + Phosphate  (cytosol)
   Genes: WP_057983665.1

9. Serine O-acetyltransferase, EC 2.3.1.30
   Acetyl-CoA + L-Serine <=> O-Acetyl-L-serine + CoA  (cytosol)
   Genes: WP_057986354.1 or WP_083493625.1

10. Cysteine synthase, EC 2.5.1.65
   O-Acetyl-L-serine + Hydrogen sulfide => Acetate + L-Cysteine + H+  (cytosol)
   Genes: WP_057988057.1 or WP_057989475.1

11. Cysteine synthase, EC 2.5.1.47, 2.5.1.65
   O-Acetyl-L-serine + Hydrogen sulfide => Acetate + L-Cysteine  (cytosol)
   Genes: WP_057989475.1

12. O-acetyl-L-serine sulfhydrylase, EC 2.5.1.47
   O-Acetyl-L-serine + Thiosulfate => Acetate + S-Sulfo-L-cysteine  (cytosol)
   Genes: WP_057983141.1 or WP_057987043.1 or WP_057989475.1